Organism: Hordeum vulgare subsp. vulgare
Source: BarleyCyc enzyme list, placed on PMN pathways by enzyme name (computationally predicted pathway/genome database)

Reactions in order:
1. D-glucopyranose 6-phosphate <=> α-D-glucopyranose 1-phosphate (EC 5.4.2.2)
   enzyme: phosphoglucomutase, encoded by HORVU.MOREX.r3.7HG0712700, HORVU.MOREX.r3.4HG0337230, HORVU.MOREX.r3.5HG0447350
2. α-D-glucopyranose 1-phosphate + UTP + H+ <=> UDP-α-D-glucose + diphosphate (EC 2.7.7.64, 2.7.7.9)
   no enzyme is linked to this step in the database

Genes (3): HORVU.MOREX.r3.7HG0712700, HORVU.MOREX.r3.4HG0337230, HORVU.MOREX.r3.5HG0447350

The pathway described above is: UDP-α-D-glucose biosynthesis I

Identifier: PWY-7343
Synonyms: UDP-D-glucose biosynthesis
Pathway class: UDP-sugar Biosynthesis
Part of: sucrose biosynthesis I (from photosynthesis)
Evidence in the reference record: experimental

Summary (from the reference record of this pathway):
D-glucose is an extremely abundant monosaccharide that is used as an energy source in most organisms, from bacteria to humans. In humans D-glucose is the key source of energy, through aerobic respiration, but other organisms can also metabolize glucose by anaerobic respiration and fermentation. D-Glucose is also used as a precursor for the synthesis of several important substances, such as cellulose and chitin. Many organisms store glucose as an energy and carbon reserve in the form of polymers such as starch and glycogen. In addition, D-glucose is often added onto certain proteins and lipids through glycosylation, which is often critical for their functioning. The form of D-glucose used in biosynthesis is the activated sugar-nucleotide form, and usually the UDP-derived form UDP-α-D-glucose. This common activated form of glucose participates in a variety of enzymatic reactions in the cell, including the synthesis of many polysaccharaides (such as glycogen, starch, laminarin and cellulose), disaccharides (such as sucrose and α,α-trehalose) and a very large number of β-glucosides. It is also the starting molecule for the synthesis of many modified sugars that participate in the synthesis of surface polysaccharides such as the O-antigens of Gram-negative bacteria and the S-layer of Gram-positive bacteria (see superpathway of UDP-glucose-derived O-antigen building blocks biosynthesis). UDP-α-D-glucose can be converted by the enzyme EC 5.1.3.2, UDP-glucose 4-epimerase into UDP-α-D-galactose, which is a precursor for many polysaccharides on its own. It has been suggested that UDP-D-glucose can also act as an extracellular signaling molecule [PMID 12695547].
